Pyridoxine 5'-phosphate biosynthesis in Rhizobium metallidurans

Class: Cofactor biosynthesis. Proteins placed by automatic annotation (unreviewed entries).

Sub-pathway: pyridoxine 5'-phosphate from D-erythrose 4-phosphate
Step 4 of 5: 4-hydroxythreonine-4-phosphate dehydrogenase (EC 1.1.1.262). Genes: pdxA (GGQ67_001504, A0A7W6GAE9)
  4-(phosphooxy)-L-threonine + NAD(+) = 3-amino-2-oxopropyl phosphate + CO2 + NADH [RHEA:32275]
Step 5 of 5: pyridoxine 5'-phosphate synthase (EC 2.6.99.2). Genes: pdxJ (GGQ67_000957, A0A7W6CLI5)
  3-amino-2-oxopropyl phosphate + 1-deoxy-D-xylulose 5-phosphate = pyridoxine 5'-phosphate + phosphate + 2 H2O + H(+) [RHEA:15265]
